Pathway: Folate biosynthesis - Lactobacillus gallinarum
KEGG pathway lgl00790
Organism: Lactobacillus gallinarum (Prokaryotes > Bacteria > Bacilli > Lactobacillus)
Projected from a reference pathway through KEGG orthologs, so not all of it need apply to this organism.
Class: Metabolism > Metabolism of cofactors and vitamins

Tetrahydrofolate biosynthesis, GTP => THF (module M00126, partly present):
1. GTP => Formamidopyrimidine nucleoside triphosphate. Reaction R00428. No gene is listed for this step.
2. Formamidopyrimidine nucleoside triphosphate => 2,5-Diaminopyrimidine nucleoside triphosphate. Reaction R05046. No gene is listed for this step.
3. 2,5-Diaminopyrimidine nucleoside triphosphate => 2,5-Diamino-6-(5'-triphosphoryl-3',4'-trihydroxy-2'-oxopentyl)-amino-4-oxopyrimidine. Reaction R05048. No gene is listed for this step.
4. 2,5-Diamino-6-(5'-triphosphoryl-3',4'-trihydroxy-2'-oxopentyl)-amino-4-oxopyrimidine => 7,8-Dihydroneopterin 3'-triphosphate. Reaction R04639. No gene is listed for this step.
5. 7,8-Dihydroneopterin 3'-triphosphate => Dihydroneopterin phosphate. 7,8-Dihydroneopterin 3'-triphosphate + H2O <=> Dihydroneopterin phosphate + Diphosphate (R04638, EC 3.6.1.67). Catalysed by dihydroneopterin triphosphate pyrophosphohydrolase: AO203_08785.
6. Dihydroneopterin phosphate => 7,8-Dihydroneopterin. Reaction R04621. No gene is listed for this step.
7. 7,8-Dihydroneopterin => 6-(Hydroxymethyl)-7,8-dihydropterin. 7,8-Dihydroneopterin <=> Glycolaldehyde + 6-(Hydroxymethyl)-7,8-dihydropterin (R03504, EC 4.1.2.25). Catalysed by 7,8-dihydroneopterin aldolase/epimerase/oxygenase: AO203_08765.
8. 6-(Hydroxymethyl)-7,8-dihydropterin => 6-Hydroxymethyl-7,8-dihydropterin diphosphate. ATP + 6-(Hydroxymethyl)-7,8-dihydropterin <=> AMP + 6-Hydroxymethyl-7,8-dihydropterin diphosphate (R03503, EC 2.7.6.3). Catalysed by 2-amino-4-hydroxy-6-hydroxymethyldihydropteridine diphosphokinase: AO203_08770.
9. From the product of step 7: 6-(Hydroxymethyl)-7,8-dihydropterin => Dihydropteroate. 6-(Hydroxymethyl)-7,8-dihydropterin + 4-Aminobenzoate <=> Dihydropteroate + H2O (R03066, EC 2.5.1.15). Catalysed by dihydropteroate synthase: AO203_08780.
10. From the product of step 8: 6-Hydroxymethyl-7,8-dihydropterin diphosphate => Dihydropteroate. 6-Hydroxymethyl-7,8-dihydropterin diphosphate + 4-Aminobenzoate <=> Diphosphate + Dihydropteroate (R03067, EC 2.5.1.15). Catalysed by dihydropteroate synthase: AO203_08780.
11. Dihydropteroate => Dihydrofolate. ATP + Dihydropteroate + L-Glutamate <=> ADP + Orthophosphate + Dihydrofolate (R02237, EC 6.3.2.12, 6.3.2.17). Catalysed by dihydrofolate synthase / folylpolyglutamate synthase: AO203_06950, AO203_08775.
12. Dihydrofolate <=> Tetrahydrofolate. Tetrahydrofolate + NAD+ <=> Dihydrofolate + NADH + H+ (R00936, EC 1.5.1.3). Catalysed by dihydrofolate reductase: AO203_07385. Alternatively: Tetrahydrofolate + NADP+ <=> Dihydrofolate + NADPH + H+ (R00939, EC 1.5.1.3). Catalysed by dihydrofolate reductase: AO203_07385.

Further reactions:
- 7,8-Dihydroneopterin => 7,8-Dihydroxanthopterin. 7,8-Dihydroneopterin + Oxygen <=> 7,8-Dihydroxanthopterin + Formate + Glycolaldehyde (R11037, EC 1.13.11.81). Catalysed by 7,8-dihydroneopterin aldolase/epimerase/oxygenase: AO203_08765.
- 7,8-Dihydroneopterin <=> 7,8-Dihydromonapterin (R11073, EC 5.1.99.8). Catalysed by 7,8-dihydroneopterin aldolase/epimerase/oxygenase: AO203_08765.
- Dihydrofolate <=> Folate. Dihydrofolate + NAD+ <=> Folate + NADH + H+ (R02235, EC 1.5.1.3). Catalysed by dihydrofolate reductase: AO203_07385.
- Folate => Tetrahydrofolate. Tetrahydrofolate + 2 NAD+ <=> Folate + 2 NADH + 2 H+ (R00937, EC 1.5.1.3). Catalysed by dihydrofolate reductase: AO203_07385.
- Tetrahydrofolate <=> THF-L-glutamate. ATP + Tetrahydrofolate + L-Glutamate <=> ADP + Orthophosphate + THF-L-glutamate (R00942, EC 6.3.2.17). Catalysed by dihydrofolate synthase / folylpolyglutamate synthase: AO203_06950, AO203_08775.
- Folate => Tetrahydrofolate. Tetrahydrofolate + 2 NADP+ <=> Folate + 2 NADPH + 2 H+ (R00940, EC 1.5.1.3). Catalysed by dihydrofolate reductase: AO203_07385.
- Dihydrofolate <=> Folate. Dihydrofolate + NADP+ <=> Folate + NADPH + H+ (R02236, EC 1.5.1.3). Catalysed by dihydrofolate reductase: AO203_07385.
- 7,8-Dihydrobiopterin => Tetrahydrobiopterin. Tetrahydrobiopterin + NADP+ <=> 7,8-Dihydrobiopterin + NADPH + H+ (R11765, EC 1.5.1.3). Catalysed by dihydrofolate reductase: AO203_07385.
- THF-polyglutamate <=> THF-polyglutamate. ATP + THF-polyglutamate(n) + L-Glutamate <=> ADP + Orthophosphate + THF-polyglutamate(n+1) (R04241, EC 6.3.2.17). Catalysed by dihydrofolate synthase / folylpolyglutamate synthase: AO203_06950, AO203_08775.
